Organism: Gordonibacter massiliensis (ex Traore et al. 2017). Proteins placed by automatic annotation (unreviewed entries).

Sub-pathway: AMP from ADP
Step 1 of 1: adenylate kinase (EC 2.7.4.3). Genes: adk (H7313_08640, A0A842JHT2)
  AMP + ATP = 2 ADP [RHEA:12973]

Pathway: AMP biosynthesis via salvage pathway (purine metabolism) in Gordonibacter massiliensis (ex Traore et al. 2017).
